A KEGG organism pathway
Organism: Pseudoblastomonas marina (Prokaryotes > Bacteria > Alphaproteobacteria > Pseudoblastomonas)
Derived from the reference map by orthology, which does not show that the pathway is active here.

Reactions
L-Aspartate => 4-Phospho-L-aspartate. ATP + L-Aspartate <=> ADP + 4-Phospho-L-aspartate (R00480, EC 2.7.2.4). Catalysed by aspartate kinase: T8S45_00930.
Pyruvate + L-Aspartate 4-semialdehyde => (2S,4S)-4-Hydroxy-2,3,4,5-tetrahydrodipicolinate. L-Aspartate 4-semialdehyde + Pyruvate <=> (2S,4S)-4-Hydroxy-2,3,4,5-tetrahydrodipicolinate + H2O (R10147, EC 4.3.3.7). Catalysed by 4-hydroxy-tetrahydrodipicolinate synthase: dapA (T8S45_02695).
(2S,4S)-4-Hydroxy-2,3,4,5-tetrahydrodipicolinate => 2,3,4,5-Tetrahydrodipicolinate. 2,3,4,5-Tetrahydrodipicolinate + NAD+ + H2O <=> (2S,4S)-4-Hydroxy-2,3,4,5-tetrahydrodipicolinate + NADH + H+ (R04198, EC 1.17.1.8). Catalysed by 4-hydroxy-tetrahydrodipicolinate reductase: dapB (T8S45_08450).
(2S,4S)-4-Hydroxy-2,3,4,5-tetrahydrodipicolinate => 2,3,4,5-Tetrahydrodipicolinate. 2,3,4,5-Tetrahydrodipicolinate + NADP+ + H2O <=> (2S,4S)-4-Hydroxy-2,3,4,5-tetrahydrodipicolinate + NADPH + H+ (R04199, EC 1.17.1.8). Catalysed by 4-hydroxy-tetrahydrodipicolinate reductase: dapB.

Other genes on the map
T8S45_03030: aspartate-semialdehyde dehydrogenase [K00133; EC 1.2.1.11]

This pathway is Monobactam biosynthesis - Pseudoblastomonas marina.
KEGG pathway bmaa00261
Class: Metabolism > Biosynthesis of other secondary metabolites

Monobactams are beta-lactam antibiotics containing a monocyclic beta-lactam nucleus, which is structurally different from penicillin and cephalosporin core structures with another fused ring. This diagram shows biosynthesis of nocardicin A, a naturally occurring monobactam, via the pentapeptide formed by condensation of L-4-hydroxyphenylglycine (L-pHPG), L-arginine and L-serine. Other naturally occurring monobactams are also shown but the biosynthetic pathway is not yet fully characterized. Sulfazecin and other 3-aminomonobactamic acid derivatives are derived from serine or threonine, and tabtoxinine-beta-lactam is a phytotoxin. Aztreonam, a synthetic monobactam originally isolated as SQ 26,180 from Chromobacterium violaceum, is the first clinically used monobactam.
